NADH repair

Organism: Beta vulgaris subsp. vulgaris
Source: SugarbeetCyc enzyme list, placed on PMN pathways by enzyme name (computationally predicted pathway/genome database)

Reaction steps:
1. NADH + H2O => (R)-NADHX (RXN-12754; spontaneous)
2. (R)-NADHX => (S)-NADHX (EC 5.1.99.6; RXN-12752)
   enzyme: NADHX epimerase, encoded by BV1_008030_IWOW
3. NADH + H2O => (S)-NADHX (RXN-12753; spontaneous)
4. ATP + (S)-NADHX => H+ + phosphate + NADH + ADP (EC 4.2.1.93; 4.2.1.93-RXN)
   enzyme: ATP-dependent NADH-hydrate dehydratase, encoded by BV3_057400_MDWU
   follows step 2

Genes (2): BV1_008030_IWOW, BV3_057400_MDWU

Identifier: PWY-6938
Pathway class: Generation of Precursor Metabolites and Energy
Evidence in the reference record: computational

Summary (from the reference record of this pathway):
Studies in the 1950's have shown that glyceraldehyde 3-phosphate dehydrogenase slowly catalyzes the formation of a hydrated form of NADH, called NADHX, from NADH [PMID 13174589]. The equilibrium of this hydration reaction is in favor (100/1) of the hydrated form [PMID 3061454], making the reaction virtually irreversible. In addition, NADHX can be formed spontaneously from NADH under slightly acidic conditions.

NADHX and NADPHX are inhibitors of several dehydrogenases [PMID 9851831] and it is thus important to eliminate them. This is achieved by the enzyme ATP-dependent NAD(P)H-hydrate dehydratase which has been originally described from yeast [Meinhart56]. Upon identification of the yeast enzyme it was found that homologs are found in the overwhelming majority of eukaryotes and prokaryotes. The human and yeast enzymes also accept (S)-NADPHX, with higher maximal activity [PMID 21994945].

Since both (R)-NADHX and (S)-NADHX are formed, but ATP-dependent NAD(P)H-hydrate dehydratase can only accept the S-form, the R form needs to be epimerized to the S-form before it can converted back to NADH. This is achieved by the enzyme NADHX epimerase [PMID 21994945].

While the two enzymes are encoded by two different genes in yeast and humans, in Escherichia coli a single bifunctional protein (encoded by the YjeF gene) is responsible for catalyzing both reactions. However, that protein differs from the eukaryotic proteins by using ADP rather than ATP to drive the dehydration reaction [PMID 21994945].
